A KEGG organism pathway
Organism: Methanococcoides orientis (Prokaryotes > Archaea > Methanobacteriota > Methanococcoides)
Derived from the reference map by orthology, which does not show that the pathway is active here.

[Reactions]
- L-Tyrosine <=> 3-(4-Hydroxyphenyl)pyruvate. L-Tyrosine + 2-Oxoglutarate <=> 3-(4-Hydroxyphenyl)pyruvate + L-Glutamate (R00734, EC 2.6.1.1, 2.6.1.9). Catalysed by aspartate aminotransferase: J7W08_03170, J7W08_10655; histidinol-phosphate aminotransferase: J7W08_12025.
- Prephenate => 3-(4-Hydroxyphenyl)pyruvate. Prephenate + NAD+ <=> 3-(4-Hydroxyphenyl)pyruvate + CO2 + NADH + H+ (R01728, EC 1.3.1.12). Catalysed by prephenate dehydrogenase: J7W08_11195.

Name of this pathway: Novobiocin biosynthesis - Methanococcoides orientis
KEGG pathway melo00401
Class: Metabolism > Biosynthesis of other secondary metabolites
